A KEGG organism pathway
Organism: Brevundimonas vitis (Prokaryotes > Bacteria > Alphaproteobacteria > Brevundimonas)
Derived from the reference map by orthology, which does not show that the pathway is active here.

[Reaction sequence 1]
(1) Acetyl-[acyl-carrier protein] + Malonyl-[acyl-carrier protein] => Acetoacetyl-[acp]. Acetyl-[acyl-carrier protein] + Malonyl-[acyl-carrier protein] <=> Acetoacetyl-[acp] + CO2 + Acyl-carrier protein (R04355, EC 2.3.1.179, 2.3.1.41). Catalysed by 3-oxoacyl-[acyl-carrier-protein] synthase I: fabB (JIP62_09390); 3-oxoacyl-[acyl-carrier-protein] synthase II: fabF (JIP62_03915).
(2) Acetoacetyl-[acp] <=> (3R)-3-Hydroxybutanoyl-[acyl-carrier protein]. (3R)-3-Hydroxybutanoyl-[acyl-carrier protein] + NADP+ <=> Acetoacetyl-[acp] + NADPH + H+ (R04533, EC 1.1.1.100). Catalysed by 3-oxoacyl-[acyl-carrier protein] reductase: fabG (JIP62_03925), JIP62_11165.
(3) (3R)-3-Hydroxybutanoyl-[acyl-carrier protein] <=> But-2-enoyl-[acyl-carrier protein]. (3R)-3-Hydroxybutanoyl-[acyl-carrier protein] <=> But-2-enoyl-[acyl-carrier protein] + H2O (R04428, EC 4.2.1.59). Catalysed by 3-hydroxyacyl-[acyl-carrier protein] dehydratase / trans-2-decenoyl-[acyl-carrier protein] isomerase: fabA (JIP62_09395); 3-hydroxyacyl-[acyl-carrier-protein] dehydratase: fabZ (JIP62_04070).
(4) But-2-enoyl-[acyl-carrier protein] <=> Butyryl-[acp]. Butyryl-[acp] + NAD+ <=> But-2-enoyl-[acyl-carrier protein] + NADH + H+ (R04429, EC 1.3.1.9). Catalysed by enoyl-[acyl-carrier protein] reductase I: JIP62_09375. Alternatively: Butyryl-[acp] + NADP+ <=> But-2-enoyl-[acyl-carrier protein] + NADPH + H+ (R04430, EC 1.3.1.10). Catalysed by enoyl-[acyl-carrier protein] reductase I: JIP62_09375.
(5) Butyryl-[acp] + Malonyl-[acyl-carrier protein] => 3-Oxohexanoyl-[acp]. Butyryl-[acp] + Malonyl-[acyl-carrier protein] <=> 3-Oxohexanoyl-[acp] + CO2 + Acyl-carrier protein (R04952, EC 2.3.1.179, 2.3.1.41). Catalysed by 3-oxoacyl-[acyl-carrier-protein] synthase I: fabB; 3-oxoacyl-[acyl-carrier-protein] synthase II: fabF.
(6) 3-Oxohexanoyl-[acp] <=> (3R)-3-Hydroxyhexanoyl-[acyl-carrier protein]. (3R)-3-Hydroxyhexanoyl-[acyl-carrier protein] + NADP+ <=> 3-Oxohexanoyl-[acp] + NADPH + H+ (R04953, EC 1.1.1.100). Catalysed by 3-oxoacyl-[acyl-carrier protein] reductase: fabG, JIP62_11165.
(7) (3R)-3-Hydroxyhexanoyl-[acyl-carrier protein] <=> trans-Hex-2-enoyl-[acp]. (3R)-3-Hydroxyhexanoyl-[acyl-carrier protein] <=> trans-Hex-2-enoyl-[acp] + H2O (R04954, EC 4.2.1.59). Catalysed by 3-hydroxyacyl-[acyl-carrier protein] dehydratase / trans-2-decenoyl-[acyl-carrier protein] isomerase: fabA; 3-hydroxyacyl-[acyl-carrier-protein] dehydratase: fabZ.
(8) trans-Hex-2-enoyl-[acp] <=> Hexanoyl-[acp]. Hexanoyl-[acp] + NAD+ <=> trans-Hex-2-enoyl-[acp] + NADH + H+ (R04955, EC 1.3.1.9). Catalysed by enoyl-[acyl-carrier protein] reductase I: JIP62_09375. Alternatively: Hexanoyl-[acp] + NADP+ <=> trans-Hex-2-enoyl-[acp] + NADPH + H+ (R04956, EC 1.3.1.10). Catalysed by enoyl-[acyl-carrier protein] reductase I: JIP62_09375.
(9) Hexanoyl-[acp] + Malonyl-[acyl-carrier protein] => 3-Oxooctanoyl-[acp]. Hexanoyl-[acp] + Malonyl-[acyl-carrier protein] <=> 3-Oxooctanoyl-[acp] + CO2 + Acyl-carrier protein (R04957, EC 2.3.1.179, 2.3.1.41). Catalysed by 3-oxoacyl-[acyl-carrier-protein] synthase I: fabB; 3-oxoacyl-[acyl-carrier-protein] synthase II: fabF.
(10) 3-Oxooctanoyl-[acp] <=> (3R)-3-Hydroxyoctanoyl-[acyl-carrier protein]. (3R)-3-Hydroxyoctanoyl-[acyl-carrier protein] + NADP+ <=> 3-Oxooctanoyl-[acp] + NADPH + H+ (R04536, EC 1.1.1.100). Catalysed by 3-oxoacyl-[acyl-carrier protein] reductase: fabG, JIP62_11165.
(11) (3R)-3-Hydroxyoctanoyl-[acyl-carrier protein] <=> trans-Oct-2-enoyl-[acp]. (3R)-3-Hydroxyoctanoyl-[acyl-carrier protein] <=> trans-Oct-2-enoyl-[acp] + H2O (R04537, EC 4.2.1.59). Catalysed by 3-hydroxyacyl-[acyl-carrier protein] dehydratase / trans-2-decenoyl-[acyl-carrier protein] isomerase: fabA; 3-hydroxyacyl-[acyl-carrier-protein] dehydratase: fabZ.
(12) trans-Oct-2-enoyl-[acp] <=> Octanoyl-[acp]. Octanoyl-[acp] + NAD+ <=> trans-Oct-2-enoyl-[acp] + NADH + H+ (R04958, EC 1.3.1.9). Catalysed by enoyl-[acyl-carrier protein] reductase I: JIP62_09375. Alternatively: Octanoyl-[acp] + NADP+ <=> trans-Oct-2-enoyl-[acp] + NADPH + H+ (R04959, EC 1.3.1.10). Catalysed by enoyl-[acyl-carrier protein] reductase I: JIP62_09375.
(13) Octanoyl-[acp] + Malonyl-[acyl-carrier protein] => 3-Oxodecanoyl-[acp]. Octanoyl-[acp] + Malonyl-[acyl-carrier protein] <=> 3-Oxodecanoyl-[acp] + CO2 + Acyl-carrier protein (R04960, EC 2.3.1.179, 2.3.1.41). Catalysed by 3-oxoacyl-[acyl-carrier-protein] synthase I: fabB; 3-oxoacyl-[acyl-carrier-protein] synthase II: fabF.
(14) 3-Oxodecanoyl-[acp] <=> (3R)-3-Hydroxydecanoyl-[acyl-carrier protein]. (3R)-3-Hydroxydecanoyl-[acyl-carrier protein] + NADP+ <=> 3-Oxodecanoyl-[acp] + NADPH (R04534, EC 1.1.1.100). Catalysed by 3-oxoacyl-[acyl-carrier protein] reductase: fabG, JIP62_11165.
(15) (3R)-3-Hydroxydecanoyl-[acyl-carrier protein] <=> trans-Dec-2-enoyl-[acp]. (3R)-3-Hydroxydecanoyl-[acyl-carrier protein] <=> trans-Dec-2-enoyl-[acp] + H2O (R04535, EC 4.2.1.59). Catalysed by 3-hydroxyacyl-[acyl-carrier protein] dehydratase / trans-2-decenoyl-[acyl-carrier protein] isomerase: fabA; 3-hydroxyacyl-[acyl-carrier-protein] dehydratase: fabZ.
(16) trans-Dec-2-enoyl-[acp] <=> Decanoyl-[acp]. Decanoyl-[acp] + NAD+ <=> trans-Dec-2-enoyl-[acp] + NADH + H+ (R04961, EC 1.3.1.9). Catalysed by enoyl-[acyl-carrier protein] reductase I: JIP62_09375. Alternatively: Decanoyl-[acp] + NADP+ <=> trans-Dec-2-enoyl-[acp] + NADPH + H+ (R04962, EC 1.3.1.10). Catalysed by enoyl-[acyl-carrier protein] reductase I: JIP62_09375.
(17) Decanoyl-[acp] + Malonyl-[acyl-carrier protein] => 3-Oxododecanoyl-[acp]. Decanoyl-[acp] + Malonyl-[acyl-carrier protein] <=> 3-Oxododecanoyl-[acp] + CO2 + Acyl-carrier protein (R04963, EC 2.3.1.179, 2.3.1.41). Catalysed by 3-oxoacyl-[acyl-carrier-protein] synthase I: fabB; 3-oxoacyl-[acyl-carrier-protein] synthase II: fabF.
(18) 3-Oxododecanoyl-[acp] <=> (3R)-3-Hydroxydodecanoyl-[acyl-carrier protein]. (3R)-3-Hydroxydodecanoyl-[acyl-carrier protein] + NADP+ <=> 3-Oxododecanoyl-[acp] + NADPH + H+ (R04964, EC 1.1.1.100). Catalysed by 3-oxoacyl-[acyl-carrier protein] reductase: fabG, JIP62_11165.
(19) (3R)-3-Hydroxydodecanoyl-[acyl-carrier protein] <=> trans-Dodec-2-enoyl-[acp]. (3R)-3-Hydroxydodecanoyl-[acyl-carrier protein] <=> trans-Dodec-2-enoyl-[acp] + H2O (R04965, EC 4.2.1.59). Catalysed by 3-hydroxyacyl-[acyl-carrier protein] dehydratase / trans-2-decenoyl-[acyl-carrier protein] isomerase: fabA; 3-hydroxyacyl-[acyl-carrier-protein] dehydratase: fabZ.
(20) trans-Dodec-2-enoyl-[acp] <=> Dodecanoyl-[acyl-carrier protein]. Dodecanoyl-[acyl-carrier protein] + NAD+ <=> trans-Dodec-2-enoyl-[acp] + NADH + H+ (R04724, EC 1.3.1.9). Catalysed by enoyl-[acyl-carrier protein] reductase I: JIP62_09375. Alternatively: Dodecanoyl-[acyl-carrier protein] + NADP+ <=> trans-Dodec-2-enoyl-[acp] + NADPH + H+ (R04725, EC 1.3.1.10). Catalysed by enoyl-[acyl-carrier protein] reductase I: JIP62_09375.
(21) Dodecanoyl-[acyl-carrier protein] + Malonyl-[acyl-carrier protein] => 3-Oxotetradecanoyl-[acp]. Dodecanoyl-[acyl-carrier protein] + Malonyl-[acyl-carrier protein] <=> 3-Oxotetradecanoyl-[acp] + CO2 + Acyl-carrier protein (R04726, EC 2.3.1.179, 2.3.1.41). Catalysed by 3-oxoacyl-[acyl-carrier-protein] synthase I: fabB; 3-oxoacyl-[acyl-carrier-protein] synthase II: fabF.
(22) 3-Oxotetradecanoyl-[acp] <=> (3R)-3-Hydroxytetradecanoyl-[acyl-carrier protein]. (3R)-3-Hydroxytetradecanoyl-[acyl-carrier protein] + NADP+ <=> 3-Oxotetradecanoyl-[acp] + NADPH + H+ (R04566, EC 1.1.1.100). Catalysed by 3-oxoacyl-[acyl-carrier protein] reductase: fabG, JIP62_11165.
(23) (3R)-3-Hydroxytetradecanoyl-[acyl-carrier protein] <=> trans-Tetradec-2-enoyl-[acp]. (3R)-3-Hydroxytetradecanoyl-[acyl-carrier protein] <=> trans-Tetradec-2-enoyl-[acp] + H2O (R04568, EC 4.2.1.59). Catalysed by 3-hydroxyacyl-[acyl-carrier protein] dehydratase / trans-2-decenoyl-[acyl-carrier protein] isomerase: fabA; 3-hydroxyacyl-[acyl-carrier-protein] dehydratase: fabZ.
(24) trans-Tetradec-2-enoyl-[acp] <=> Tetradecanoyl-[acp]. Tetradecanoyl-[acp] + NAD+ <=> trans-Tetradec-2-enoyl-[acp] + NADH + H+ (R04966, EC 1.3.1.9). Catalysed by enoyl-[acyl-carrier protein] reductase I: JIP62_09375. Alternatively: Tetradecanoyl-[acp] + NADP+ <=> trans-Tetradec-2-enoyl-[acp] + NADPH + H+ (R04967, EC 1.3.1.10). Catalysed by enoyl-[acyl-carrier protein] reductase I: JIP62_09375.
(25) Tetradecanoyl-[acp] + Malonyl-[acyl-carrier protein] => 3-Oxohexadecanoyl-[acp]. Tetradecanoyl-[acp] + Malonyl-[acyl-carrier protein] <=> 3-Oxohexadecanoyl-[acp] + CO2 + Acyl-carrier protein (R04968, EC 2.3.1.179, 2.3.1.41). Catalysed by 3-oxoacyl-[acyl-carrier-protein] synthase I: fabB; 3-oxoacyl-[acyl-carrier-protein] synthase II: fabF.
(26) 3-Oxohexadecanoyl-[acp] <=> (3R)-3-Hydroxypalmitoyl-[acyl-carrier protein]. (3R)-3-Hydroxypalmitoyl-[acyl-carrier protein] + NADP+ <=> 3-Oxohexadecanoyl-[acp] + NADPH + H+ (R04543, EC 1.1.1.100). Catalysed by 3-oxoacyl-[acyl-carrier protein] reductase: fabG, JIP62_11165.
(27) (3R)-3-Hydroxypalmitoyl-[acyl-carrier protein] <=> trans-Hexadec-2-enoyl-[acp]. (3R)-3-Hydroxypalmitoyl-[acyl-carrier protein] <=> trans-Hexadec-2-enoyl-[acp] + H2O (R04544, EC 4.2.1.59). Catalysed by 3-hydroxyacyl-[acyl-carrier protein] dehydratase / trans-2-decenoyl-[acyl-carrier protein] isomerase: fabA; 3-hydroxyacyl-[acyl-carrier-protein] dehydratase: fabZ.
(28) trans-Hexadec-2-enoyl-[acp] <=> Hexadecanoyl-[acp]. Hexadecanoyl-[acp] + NAD+ <=> trans-Hexadec-2-enoyl-[acp] + NADH + H+ (R04969, EC 1.3.1.9). Catalysed by enoyl-[acyl-carrier protein] reductase I: JIP62_09375. Alternatively: Hexadecanoyl-[acp] + NADP+ <=> trans-Hexadec-2-enoyl-[acp] + NADPH + H+ (R04970, EC 1.3.1.10). Catalysed by enoyl-[acyl-carrier protein] reductase I: JIP62_09375.

[Reaction sequence 2 (genes listed for only part of it)]
(1) Acetyl-CoA <=> Malonyl-CoA. ATP + Acetyl-CoA + HCO3- <=> ADP + Orthophosphate + Malonyl-CoA (R00742, EC 6.4.1.2). Catalysed by acetyl-CoA carboxylase, biotin carboxylase subunit: accC (JIP62_03450); acetyl-CoA carboxylase carboxyl transferase subunit alpha: JIP62_02240; acetyl-CoA carboxylase carboxyl transferase subunit beta: JIP62_11735; acetyl-CoA carboxylase biotin carboxyl carrier protein: accB (JIP62_03445).
(2) Malonyl-CoA => Malonyl-[acyl-carrier protein]. Malonyl-CoA + Acyl-carrier protein <=> CoA + Malonyl-[acyl-carrier protein] (R01626, EC 2.3.1.39). Catalysed by [acyl-carrier-protein] S-malonyltransferase: fabD (JIP62_03930).
(3) From the substrate of step 1: Acetyl-CoA => Acetyl-[acyl-carrier protein]. Reaction R01624. No gene is listed for this step.
(4) Acetyl-[acyl-carrier protein] + Malonyl-[acyl-carrier protein] => Acetoacetyl-[acp]. Reaction R04355 (fabB, fabF), as in step 1 of reaction sequence 1.
* Alternative to steps 3-4: Acetyl-CoA + Malonyl-[acyl-carrier protein] => Acetoacetyl-[acp]. Acetyl-CoA + Malonyl-[acyl-carrier protein] <=> Acetoacetyl-[acp] + CoA + CO2 (R10707, EC 2.3.1.180). Catalysed by 3-oxoacyl-[acyl-carrier-protein] synthase III: JIP62_01780.

[Further reactions]
* Acyl-[acyl-carrier protein] + Malonyl-[acyl-carrier protein] => 3-Oxoacyl-[acyl-carrier protein]. Acyl-[acyl-carrier protein] + Malonyl-[acyl-carrier protein] <=> 3-Oxoacyl-[acyl-carrier protein] + CO2 + Acyl-carrier protein (R02768, EC 2.3.1.179, 2.3.1.41). Catalysed by 3-oxoacyl-[acyl-carrier-protein] synthase I: fabB; 3-oxoacyl-[acyl-carrier-protein] synthase II: fabF.
* 3-Oxoacyl-[acyl-carrier protein] <=> (3R)-3-Hydroxyacyl-[acyl-carrier protein]. (3R)-3-Hydroxyacyl-[acyl-carrier protein] + NADP+ <=> 3-Oxoacyl-[acyl-carrier protein] + NADPH + H+ (R02767, EC 1.1.1.100). Catalysed by 3-oxoacyl-[acyl-carrier protein] reductase: fabG, JIP62_11165.
* (3R)-3-Hydroxyacyl-[acyl-carrier protein] <=> trans-2,3-Dehydroacyl-[acyl-carrier protein]. (3R)-3-Hydroxyacyl-[acyl-carrier protein] <=> trans-2,3-Dehydroacyl-[acyl-carrier protein] + H2O (R10208, EC 4.2.1.59). Catalysed by 3-hydroxyacyl-[acyl-carrier protein] dehydratase / trans-2-decenoyl-[acyl-carrier protein] isomerase: fabA; 3-hydroxyacyl-[acyl-carrier-protein] dehydratase: fabZ.
* trans-2,3-Dehydroacyl-[acyl-carrier protein] <=> Acyl-[acyl-carrier protein]. Acyl-[acyl-carrier protein] + NAD+ <=> trans-2,3-Dehydroacyl-[acyl-carrier protein] + NADH + H+ (R01403, EC 1.3.1.9). Catalysed by enoyl-[acyl-carrier protein] reductase I: JIP62_09375.
* trans-2,3-Dehydroacyl-[acyl-carrier protein] <=> Acyl-[acyl-carrier protein]. Acyl-[acyl-carrier protein] + NADP+ <=> trans-2,3-Dehydroacyl-[acyl-carrier protein] + NADPH + H+ (R01404, EC 1.3.1.10). Catalysed by enoyl-[acyl-carrier protein] reductase I: JIP62_09375.
* Hexadecanoyl-[acp] + Malonyl-[acyl-carrier protein] => 3-Oxostearoyl-[acp]. Hexadecanoyl-[acp] + Malonyl-[acyl-carrier protein] <=> 3-Oxostearoyl-[acp] + Acyl-carrier protein + CO2 (R07762, EC 2.3.1.179, 2.3.1.41). Catalysed by 3-oxoacyl-[acyl-carrier-protein] synthase I: fabB; 3-oxoacyl-[acyl-carrier-protein] synthase II: fabF.
* 3-Oxostearoyl-[acp] <=> (3R)-3-Hydroxyoctadecanoyl-[acyl-carrier protein]. 3-Oxostearoyl-[acp] + NADPH + H+ <=> (3R)-3-Hydroxyoctadecanoyl-[acyl-carrier protein] + NADP+ (R07763, EC 1.1.1.100). Catalysed by 3-oxoacyl-[acyl-carrier protein] reductase: fabG, JIP62_11165.
* (3R)-3-Hydroxyoctadecanoyl-[acyl-carrier protein] <=> (2E)-Octadecenoyl-[acp]. (3R)-3-Hydroxyoctadecanoyl-[acyl-carrier protein] <=> (2E)-Octadecenoyl-[acp] + H2O (R07764, EC 2.3.1.-, 4.2.1.-). Catalysed by 3-hydroxyacyl-[acyl-carrier-protein] dehydratase: fabZ.
* (2E)-Octadecenoyl-[acp] <=> Octadecanoyl-[acyl-carrier protein]. (2E)-Octadecenoyl-[acp] + NADH + H+ <=> Octadecanoyl-[acyl-carrier protein] + NAD+ (R07765, EC 1.3.1.9). Catalysed by enoyl-[acyl-carrier protein] reductase I: JIP62_09375.
* trans-Dec-2-enoyl-[acp] <=> cis-Dec-3-enoyl-[acp] (R07639, EC 5.3.3.14). Catalysed by 3-hydroxyacyl-[acyl-carrier protein] dehydratase / trans-2-decenoyl-[acyl-carrier protein] isomerase: fabA.

[Other genes on the map]
* JIP62_03920: acyl carrier protein [K02078]

Name of this pathway: Fatty acid biosynthesis - Brevundimonas vitis
KEGG pathway bvit00061
Class: Metabolism > Lipid metabolism

[Modules complete in this genome]
* Fatty acid biosynthesis, initiation (M00082)
* Fatty acid biosynthesis, elongation (M00083)
